EMBL GEMs Marinospirillum insulare DSM 21763: Aromatic Compounds Degradation, Toluene Pathway
Organism: Marinospirillum insulare DSM 21763
15 reactions and 5 genes.
The model file names no subsystems; reactions are grouped by the subsystem or pathway that their identifiers have in BiGG, VMH, KEGG or MetaCyc, so a group may be only a fragment of its pathway.

1. Catechol 2 3 dioxygenase (CAT23DOX), EC 1.13.11.2
   O2 + Catechol -> 2-Hydroxymuconate semialdehyde  (cytosol)
   Genes: WP_027851257.1

2. 2 Hydroxymuconate semialdehyde (HMSD), EC 1.2.1.85
   H2O + NAD+ + 2-Hydroxymuconate semialdehyde -> 3 H+ + NADH + 2-Hydroxymuconate  (cytosol)
   Genes: WP_027851256.1

3. 4 oxalocrotonate tautomerase (4OT), EC 5.3.2.6
   2-Hydroxymuconate <-> 4-oxalocrotonate  (cytosol)
   Genes: WP_027851250.1

4. 4 oxalocrotonate decarboxylase (4OD)
   H+ + 4-oxalocrotonate -> CO2 + 2-Oxopent-4-enoate  (cytosol)

5. Toluene monooxygenase  pWW0 (PXMO), EC 1.14.13.-
   H+ + NADH + O2 + P-methyltoluene -> H2O + NAD+ + 4-methylbenzyl alcohol  (cytosol)

6. Benzyl alcohol dehydrogenase (4MBZALDH), EC 1.1.1.90
   NAD+ + 4-methylbenzyl alcohol -> H+ + NADH + P-methylbenzaldehyde  (cytosol)

7. Benzaldehyde dehydrogenase (4MBZDH), EC 1.2.1.28, 1.2.1.3, 1.2.1.7
   H2O + NAD+ + P-methylbenzaldehyde -> 2 H+ + NADH + P-toluate  (cytosol)

8. Benzoate 1 2 dioxygenase (PTOLDOX), EC 1.14.12.-
   H+ + NADH + O2 + P-toluate -> NAD+ + Cis-1,2-Dihydroxy-4-methylcyclohexa-3,5-diene-1-carboxylate  (cytosol)

9. 1 2 dihydrodihydroxybenzoate dehydrogenase (DH4MCHCDH), EC 1.3.1.67
   NAD+ + Cis-1,2-Dihydroxy-4-methylcyclohexa-3,5-diene-1-carboxylate -> CO2 + NADH + 4-Methylcatechol  (cytosol)

10. Catechol 2 3 dioxygenase (4MCAT23DOX), EC 1.13.11.2
   O2 + 4-Methylcatechol -> H+ + 2-Hydroxy-5-methyl-cis,cis-muconic semialdehyde  (cytosol)
   Genes: WP_027851257.1

11. 2 Hydroxymuconate semialdehyde (HMSD2), EC 1.2.1.85
   H2O + NAD+ + 2-Hydroxy-5-methyl-cis,cis-muconic semialdehyde -> 2 H+ + NADH + 2-Hydroxy-5-methyl-cis,cis-muconate  (cytosol)
   Genes: WP_027851256.1

12. 4 oxalocrotonate tautomerase  pXylene (4OT2), EC 5.3.2.6
   2-Hydroxy-5-methyl-cis,cis-muconate <-> 2-oxo-5-methyl-cis-muconate  (cytosol)
   Genes: WP_027851250.1

13. 4 oxalocrotonate decarboxylase p xylene (4OD2), EC 4.1.1.77
   H+ + 2-oxo-5-methyl-cis-muconate -> CO2 + 2-Hydroxy-cis-hex-2,4-dienoate  (cytosol)

14. 2 oxopent 4 enoate hydratase p xylene (OP4ENH2), EC 4.2.1.132
   H2O + 2-Hydroxy-cis-hex-2,4-dienoate -> 4-Hydroxy-2-oxohexanoic acid  (cytosol)
   Genes: WP_027851255.1

15. 4-hydroxy-2-oxopentanoate aldolase(p-xylene) (HOPNTAL2), EC 4.1.3.43
   4-Hydroxy-2-oxohexanoic acid -> Propanal + Pyruvate  (cytosol)
   Genes: WP_027851253.1